Organism: Aegithalos caudatus. Proteins placed by automatic annotation (unreviewed entries).

Sub-pathway: UMP from uridine
Step 1 of 1: uridine/cytidine kinase (EC 2.7.1.48). Genes: Uckl1_0 (AEGCAU_R02066, A0A850XXD4), Uckl1_1 (AEGCAU_R11477, A0A850Y689), Uck2 (AEGCAU_R11474, A0A850YN51)
  uridine + ATP = UMP + ADP + H(+) [RHEA:16825]
  cytidine + ATP = CMP + ADP + H(+) [RHEA:24674]
Step 1 of 1: uridine/cytidine kinase (EC 2.7.1.48). Genes: Uck1 (AEGCAU_R07758, A0A850XKJ6)
  cytidine + ATP = CMP + ADP + H(+) [RHEA:24674]
  uridine + ATP = UMP + ADP + H(+) [RHEA:16825]

Sub-pathway: uracil from uridine (phosphorylase route)
Step 1 of 1: uridine phosphorylase (EC 2.4.2.3); pyrimidine-nucleoside phosphorylase (EC 2.4.2.2). Genes: Upp1 (AEGCAU_R04433, A0A850YAX5), Upp2 (AEGCAU_R04154, A0A850YRL0)
  uridine + phosphate = alpha-D-ribose 1-phosphate + uracil [RHEA:24388]

Pathway: UMP biosynthesis via salvage pathway (pyrimidine metabolism) in Aegithalos caudatus.
